# Cellular senescence - Pogoniulus pusillus (red-fronted tinkerbird)
KEGG pathway ppus04218
Organism: Pogoniulus pusillus (red-fronted tinkerbird) (Eukaryotes > Animals > Birds > other Telluraves)
Derived from the reference map by orthology, which does not show that the pathway is active here.
Only part of this genome's gene assignments is listed here.
Class: Cellular Processes > Cell growth and death

[Interactions and regulation (reference wiring, genes placed by orthology)]
TGFB2/TGFB3 activates TGFBR1/TGFBR2/135182490 [TGFBR2].
TGFBR1/TGFBR2/135182490 [TGFBR2] activates SMAD2/SMAD3/135192867 [SMAD2].
CDK6 binds CCND1/CCND2/CCND3.
The complex of CDK6 + CCND1/CCND2/CCND3 inhibits RB1/RBL1/RBL2 by phosphorylation.
RB1/RBL1/RBL2 inhibits E2F1 group (E2F1, E2F3, E2F5, E2F4, 135190760 [transcription factor E2F2]).
E2F1 group induces expression of MYBL2 and FOXM1.
MYBL2 binds LIN9 group (LIN9, LIN52, LIN54, RBBP4).
FOXM1 binds LIN9 group.
PIK3CB group (PIK3CB, PIK3CA, PIK3CD, PIK3R1, PIK3R3, PIK3R2) indirectly inhibits FOXO1/FOXO3.
FOXO1/FOXO3 binds SMAD2/SMAD3/135192867 [SMAD2].
135174386 [MHC1] indirectly induces expression of CDKN1A.
CDKN1A inhibits CCNE2/CCNE1/135174395 [CCNE].
CCNE2/CCNE1/135174395 [CCNE] inhibits RB1/RBL1/RBL2 by phosphorylation.
SIRT1 inhibits FOXO3.
FOXO3 induces expression of CDKN1A.
CDKN1A inhibits CCNA2/CCNA1, CCNE2/CCNE1/135174395 [CCNE] and the complex of CDK6 + CCND1/CCND2/CCND3.
The complex of CDK6 + CCND1/CCND2/CCND3 inhibits RB1/RBL1/RBL2 by phosphorylation.
CCNE2/CCNE1/135174395 [CCNE] inhibits RB1/RBL1/RBL2 by phosphorylation.
CCNA2/CCNA1 activates MYBL2 by phosphorylation.
PTEN inhibits Phosphatidylinositol-3,4,5-trisphosphate.
Phosphatidylinositol-3,4,5-trisphosphate activates AKT3/AKT1.
AKT3/AKT1 inhibits FOXO3 and TSC1/TSC2 by phosphorylation.
TSC1/TSC2 inhibits RHEB.
RHEB activates MTOR.
The complex of SMAD2/SMAD3/135192867 [SMAD2] + FOXO1/FOXO3 induces expression of CDKN1A.
KRAS group (KRAS, NRAS, RRAS2, MRAS, HRAS) activates PIK3CB group, RASSF5 and RAF1.
KRAS group activates Hydroxyl radical/Hydrogen peroxide.
PIK3CB group activates Phosphatidylinositol-3,4,5-trisphosphate.
RASSF5 activates HIPK2/HIPK3/HIPK1 and PPP1CB/PPP1CA/PPP1CC.
PPP1CB/PPP1CA/PPP1CC activates RB1/RBL1/RBL2 by dephosphorylation.
RAF1 activates MAP2K1/MAP2K2 by phosphorylation.
MAP2K1/MAP2K2 activates MAPK1 by phosphorylation.
MAPK1 activates ETS1 and MAPK11 group (MAPK11, MAPK12, MAPK13, MAPK14) by phosphorylation.
Hydroxyl radical/Hydrogen peroxide activates MAP2K3/MAP2K6.
MAP2K3/MAP2K6 activates MAPK11 group by phosphorylation.
The complex of RASSF5 + BTRC/FBXW11 inhibits MDM2.
The complex of MRE11 + RAD50 + NBN binds RAD50.
The complex of MRE11 + RAD50 + NBN activates ATM by phosphorylation.
ATM inhibits SQSTM1.
ATM activates CHEK2 by phosphorylation.
SQSTM1 inhibits GATA4.
GATA4 induces expression of TRAF3IP2.
TRAF3IP2 indirectly activates NFKB1.
The complex of RAD9A/RAD9B + RAD1 + HUS1 binds RAD1.
The complex of RAD9A/RAD9B + RAD1 + HUS1 activates ATR by phosphorylation.
ATR activates CHEK1 by phosphorylation.
ATR inhibits SQSTM1.
CHEK1 inhibits CDC25A by phosphorylation.
CDC25A activates the complex of CDK1 + CCNB2/CCNB3, CCNE2/CCNE1/135174395 [CCNE] and the complex of CDK6 + CCND1/CCND2/CCND3.
CCNE2/CCNE1/135174395 [CCNE] inhibits RB1/RBL1/RBL2 by phosphorylation.
The complex of CDK6 + CCND1/CCND2/CCND3 inhibits RB1/RBL1/RBL2 by phosphorylation.
GADD45A/GADD45B/GADD45G inhibits the complex of CDK1 + CCNB2/CCNB3.
CDK1 binds CCNB2/CCNB3.
Sirolimus inhibits MTOR.
MTOR inhibits EIF4EBP1 by phosphorylation.
MAPKAPK2 inhibits ZFP36L1/ZFP36L2 by phosphorylation.
Calcium cation activates CALM1 group (CALM1, CALML4, CALM2, 135175152 [CALM]) and CAPN11/CAPN2.
CALM1 group activates PPP3CB group (PPP3CB, PPP3CA, PPP3CC, PPP3R1).
PPP3CB group activates NFATC1/NFATC2/NFATC3 by dephosphorylation.
SLC25A6/SLC25A4/SLC25A5 binds the complex of SLC25A6/SLC25A4/SLC25A5 + VDAC1/VDAC2/VDAC3 + PPID.

[Genes]
PIK3CB (135187065): phosphatidylinositol-4,5-bisphosphate 3-kinase catalytic subunit alpha/beta/delta [K00922; EC 2.7.1.153]
PIK3CA (135187174): phosphatidylinositol-4,5-bisphosphate 3-kinase catalytic subunit alpha/beta/delta [K00922; EC 2.7.1.153]
PIK3CD (135190655): phosphatidylinositol-4,5-bisphosphate 3-kinase catalytic subunit alpha/beta/delta [K00922; EC 2.7.1.153]
PTEN (135176415): phosphatidylinositol-3,4,5-trisphosphate 3-phosphatase and dual-specificity protein phosphatase PTEN [K01110; EC 3.1.3.16, 3.1.3.48, 3.1.3.67]
CAPN11 (135183616): calpain-1 [K01367; EC 3.4.22.52]
CDK1 (135176258): cyclin-dependent kinase 1 [K02087; EC 2.7.11.22, 2.7.11.23]
CDK6 (135187860): cyclin-dependent kinase 6 [K02091; EC 2.7.11.22]
135175152: calmodulin [K02183]
CALM1 (135179602): calmodulin [K02183]
CALML4 (135182714): calmodulin [K02183]
CALM2 (135183401): calmodulin [K02183]
CHEK1 (135191185): serine/threonine-protein kinase CHEK1 [K02216; EC 2.7.11.1]
NFKB1 (135177986): nuclear factor NF-kappa-B p105 subunit [K02580]
PIK3R1 (135173696): phosphoinositide-3-kinase regulatory subunit alpha/beta/delta [K02649]
PIK3R3 (135177530): phosphoinositide-3-kinase regulatory subunit alpha/beta/delta [K02649]
PIK3R2 (135192253): phosphoinositide-3-kinase regulatory subunit alpha/beta/delta [K02649]
ETS1 (135191158): C-ets-1 [K02678]
RAD1 (135193043): cell cycle checkpoint protein [K02830; EC 3.1.11.2]
HRAS (135185913): GTPase HRas [K02833]
BTRC (135175996): F-box and WD-40 domain protein 1/11 [K03362]
FBXW11 (135185156): F-box and WD-40 domain protein 1/11 [K03362]
CAPN2 (135186653): calpain-2 [K03853; EC 3.4.22.53]
PPP3CB (135176156): serine/threonine-protein phosphatase 2B catalytic subunit [K04348; EC 3.1.3.16]
PPP3CA (135177980): serine/threonine-protein phosphatase 2B catalytic subunit [K04348; EC 3.1.3.16]
PPP3CC (135192365): serine/threonine-protein phosphatase 2B catalytic subunit [K04348; EC 3.1.3.16]
RAF1 (135182335): RAF proto-oncogene serine/threonine-protein kinase [K04366; EC 2.7.11.1]
MAP2K1 (135183102): mitogen-activated protein kinase kinase 1 [K04368; EC 2.7.12.2]
MAP2K2 (135192209): mitogen-activated protein kinase kinase 2 [K04369; EC 2.7.12.2]
MAPK1 (135188943): mitogen-activated protein kinase 1/3 [K04371; EC 2.7.11.24]
MYC (135181266): Myc proto-oncogene protein [K04377]
135182490: TGF-beta receptor type-2 [K04388; EC 2.7.11.30]
TGFBR2 (135189409): TGF-beta receptor type-2 [K04388; EC 2.7.11.30]
GADD45A (135177466): growth arrest and DNA-damage-inducible protein [K04402]
GADD45B (135192124): growth arrest and DNA-damage-inducible protein [K04402]
GADD45G (135193059): growth arrest and DNA-damage-inducible protein [K04402]
MAP2K3 (135180823): mitogen-activated protein kinase kinase 3 [K04432; EC 2.7.12.2]
MAP2K6 (135179688): mitogen-activated protein kinase kinase 6 [K04433; EC 2.7.12.2]
MAPK11 (135174823): p38 MAP kinase [K04441; EC 2.7.11.24]
MAPK12 (135174825): p38 MAP kinase [K04441; EC 2.7.11.24]
MAPK13 (135191506): p38 MAP kinase [K04441; EC 2.7.11.24]
MAPK14 (135191508): p38 MAP kinase [K04441; EC 2.7.11.24]
MAPKAPK2 (135191531): mitogen-activated protein kinase-activated protein kinase 2 [K04443; EC 2.7.11.1]
NFATC1 (135184970): nuclear factor of activated T-cells, cytoplasmic 1 [K04446]
AKT3 (135183535): RAC serine/threonine-protein kinase [K04456; EC 2.7.11.1]
AKT1 (135185586): RAC serine/threonine-protein kinase [K04456; EC 2.7.11.1]
135192867: mothers against decapentaplegic homolog 2 [K04500]
SMAD2 (135193078): mothers against decapentaplegic homolog 2 [K04500]
CCND1 (135185873): G1/S-specific cyclin-D1 [K04503]
TGFBR1 (135184983): TGF-beta receptor type-1 [K04674; EC 2.7.11.30]
RBL1 (135188083): retinoblastoma-like protein 1 [K04681]
E2F5 (135181410): transcription factor E2F4/5 [K04682]
E2F4 (135184661): transcription factor E2F4/5 [K04682]
ATM (135190121): serine-protein kinase ATM [K04728; EC 2.7.11.1]
CACNA1D (135182506): voltage-dependent calcium channel L type alpha-1D [K04851]
ITPR1 (135182276): inositol 1,4,5-triphosphate receptor type 1 [K04958]
ITPR2 (135181628): inositol 1,4,5-triphosphate receptor type 2 [K04959]
ITPR3 (135191504): inositol 1,4,5-triphosphate receptor type 3 [K04960]
TRPV4 (135188627): transient receptor potential cation channel subfamily V member 4 [K04973]
TRPM7 (135183001): transient receptor potential cation channel subfamily M member 7 [K04982; EC 2.7.11.1]
IL6 (135187894): interleukin 6 [K05405]
VDAC1 (135185450): voltage-dependent anion channel protein 1 [K05862]
SLC25A6 (135175400): solute carrier family 25 (mitochondrial adenine nucleotide translocator), member 4/5/6/31 [K05863]
SLC25A4 (135178249): solute carrier family 25 (mitochondrial adenine nucleotide translocator), member 4/5/6/31 [K05863]
SLC25A5 (135184048): solute carrier family 25 (mitochondrial adenine nucleotide translocator), member 4/5/6/31 [K05863]
PPID (135178142): peptidyl-prolyl isomerase D [K05864; EC 5.2.1.8]
PPP3R1 (135176826): serine/threonine-protein phosphatase 2B regulatory subunit [K06268]
PPP1CB (135183399): serine/threonine-protein phosphatase PP1 catalytic subunit [K06269; EC 3.1.3.16]
PPP1CA (135186052): serine/threonine-protein phosphatase PP1 catalytic subunit [K06269; EC 3.1.3.16]
PPP1CC (135188604): serine/threonine-protein phosphatase PP1 catalytic subunit [K06269; EC 3.1.3.16]
RB1 (135192477): retinoblastoma-associated protein [K06618]
E2F3 (135184870): transcription factor E2F3 [K06620]
CDKN1A (135191463): cyclin-dependent kinase inhibitor 1A [K06625]
135174395: G1/S-specific cyclin-E1 [K06626]
CCNE2 (135181477): G1/S-specific cyclin-E1 [K06626]
CCNE1 (135184474): G1/S-specific cyclin-E1 [K06626]
CCNA2 (135178740): cyclin-A [K06627]
CCNA1 (135191151): cyclin-A [K06627]
ATR (135186922): serine/threonine-protein kinase ATR [K06640; EC 2.7.11.1]
CHEK2 (135189016): serine/threonine-protein kinase CHEK2 [K06641; EC 2.7.11.1]
MDM2 (135187721): E3 ubiquitin-protein ligase Mdm2 [K06643; EC 2.3.2.27]
CDC25A (135185614): M-phase inducer phosphatase 1 [K06645; EC 3.1.3.48]
135174386: MHC class I antigen [K06751]
FOXO1 (135191343): forkhead box protein O1 [K07201]
MTOR (135190568): serine/threonine-protein kinase mTOR [K07203; EC 2.7.11.1]
EIF4EBP1 (135192428): eukaryotic translation initiation factor 4E binding protein 1 [K07205]
TSC1 (135190308): tuberous sclerosis 1 [K07206]
TSC2 (135180751): tuberous sclerosis 2 [K07207]
RHEB (135185751): Ras homolog enriched in brain [K07208]
KRAS (135181634): GTPase KRas [K07827]
NRAS (135191551): GTPase NRas [K07828]
RRAS2 (135186171): Ras-related protein R-Ras2 [K07830]
MRAS (135182968): Ras-related protein M-Ras [K07831]
RASSF5 (135191533): Ras association domain-containing protein 5 [K08015]
HIPK2 (135181940): homeodomain interacting protein kinase [K08826; EC 2.7.11.1]
HIPK3 (135186232): homeodomain interacting protein kinase [K08826; EC 2.7.11.1]
HIPK1 (135191573): homeodomain interacting protein kinase [K08826; EC 2.7.11.1]
GATA4 (135177041): GATA-binding protein 4 [K09183]
135190760: transcription factor E2F2 [K09389]
FOXM1 (135175384): forkhead box protein M [K09406]
FOXO3 (135189712): forkhead box protein O3 [K09408]
IGFBP3 (135189485): insulin-like growth factor-binding protein 3 [K10138]
CCND2 (135174799): G1/S-specific cyclin-D2 [K10151]
CCND3 (135191540): G1/S-specific cyclin-D3 [K10152]
RBBP4 (135191008): histone-binding protein RBBP4 [K10752]
MRE11 (135189585): double-strand break repair protein MRE11 [K10865]
RAD50 (135185117): DNA repair protein RAD50 [K10866; EC 3.6.-.-]
NBN (135181389): nibrin [K10867]
HUS1 (135189405): HUS1 checkpoint protein [K10903]
RAD9A (135186051): cell cycle checkpoint control protein RAD9A [K10994; EC 3.1.11.2]
RAD9B (135188669): cell cycle checkpoint control protein RAD9B [K10995]
SIRT1 (135176290): NAD-dependent protein deacetylase sirtuin 1 [K11411; EC 2.3.1.286]
TGFB2 (135186633): transforming growth factor beta-2 [K13376]
TGFB3 (135178848): transforming growth factor beta-3 [K13377]
SQSTM1 (135185382): sequestosome 1 [K14381]
VDAC2 (135176388): voltage-dependent anion channel protein 2 [K15040]
VDAC3 (135192383): voltage-dependent anion channel protein 3 [K15041]
RBL2 (135184528): retinoblastoma-like protein 2 [K16332]
NFATC2 (135188125): nuclear factor of activated T-cells, cytoplasmic 2 [K17332]
NFATC3 (135184549): nuclear factor of activated T-cells, cytoplasmic 3 [K17333]
E2F1 (135188173): transcription factor E2F1 [K17454]
ZFP36L1 (135175511): butyrate response factor [K18753]
ZFP36L2 (135183430): butyrate response factor [K18753]
MCU (135176199): calcium uniporter protein, mitochondrial [K20858]
TRAF3IP2 (135189653): adaptor protein CIKS [K21124]
MYBL2 (135188496): myb-related protein B [K21769]
CCNB2 (135182912): G2/mitotic-specific cyclin-B2 [K21770]
CCNB3 (135183901): G2/mitotic-specific cyclin-B3 [K21771]
LIN9 (135186674): protein lin-9 [K21773]
LIN52 (135178534): protein lin-52 [K21775]
LIN54 (135178607): protein lin-54 [K21776]
SMAD3 (135183091): mothers against decapentaplegic homolog 3 [K23605]
